Nucleotides in Bacillus panaciterrae DSM 19096
Subsystem of EMBL GEMs Bacillus panaciterrae DSM 19096, a genome-scale metabolic model of Bacillus panaciterrae DSM 19096. It holds 3 reactions and 3 genes.
The model file names no subsystems; reactions are grouped by the subsystem or pathway that their identifiers have in BiGG, VMH, KEGG or MetaCyc, so a group may be only a fragment of its pathway.

reaction | equation | compartment | EC | gene rule | PMID
Adenylate kinase (d form) | DAMP + DATP ⇌ 2 DADP | cytosol | - | WP_028400876.1 | -
Nucleoside-diphosphate kinase (ATP dIDP) | ATP + DIDP → ADP + DITP | cytosol | 2.7.4.6 | WP_081415053.1 | -
Sulfate adenylyltransferase | ATP + H+ + Sulfate → Adenosine 5'-phosphosulfate + Diphosphate | cytosol | 2.7.7.4 | WP_028400397.1 | -